Target: Arhgap22
Organism: Mus musculus (translated from human by orthology)
Identifier: Q8BL80
Protein name: Rho GTPase-activating protein 22

Regulation collected from pathway and interaction resources:
1. Akt1 (RAC-alpha serine/threonine-protein kinase) acts on Arhgap22 [PhosphoSite, iPTMnet; PMID 21969604]
2. Ar (Androgen receptor) regulates transcription of Arhgap22 [HTRIdb; PMID 20610535]
3. Esr1 (Estrogen receptor) regulates transcription of Arhgap22 [HOCOMOCO, HTRIdb, PAZAR, DoRothEA confidence C; PMID 18414489]
4. Phosphorylation at Ser22 by Akt1 [PhosphoSite]
5. Binding partners, no direction known: Cacna1a [InnateDB, Lit-BM-17; PMID 21078624]